Organism: Lolium perenne
Source: MapMan bin assignment (PLAZA 5.0)

Genes assigned to this bin (6):
V3.Lp_chr3_0G16510, V3.Lp_chr5_0G13888, V3.Lp_chr5_0G15126, V3.Lp_chr6_0G6394, V3.Lp_chr7_0.1G10146, V3.Lp_chr7_0.1G2960

MapMan bin: Protein homeostasis > proteolysis > serine-type peptidase activities > S8-class protease (subtilisin) families > protease (SBT5)
Identifier: 19.4.2.1.5
Parent bin: Protein homeostasis > proteolysis > serine-type peptidase activities > S8-class protease (subtilisin) families
